AGORA2 Alistipes onderdonkii ERR1204041: Terpenoid backbone biosynthesis
Organism: Alistipes onderdonkii ERR1204041
13 reactions and 7 genes.

1. 1-deoxy-D-xylulose 5-phosphate synthase, EC 4.1.3.37
   Glyceraldehyde 3-phosphate + proton + Pyruvate -> Carbon dioxide + 1-deoxy-D-xylulose 5-phosphate  (cytosol)
   Genes: ERR1204041.contigs.RAST.CDS.1078

2. 1-deoxy-D-xylulose reductoisomerase, reversible, EC 1.1.1.267
   1-deoxy-D-xylulose 5-phosphate + proton + Nicotinamide adenine dinucleotide phosphate - reduced <-> 2-C-methyl-D-erythritol 4-phosphate + Nicotinamide adenine dinucleotide phosphate  (cytosol)
   Genes: ERR1204041.contigs.RAST.CDS.815

3. 2-C-methyl-D-erythritol 4-phosphate cytidylyltransferase, EC 2.7.7.60
   2-C-methyl-D-erythritol 4-phosphate + CTP + proton -> 4-(cytidine 5-diphospho)-2-C-methyl-D-erythritol + Diphosphate  (cytosol)
   Genes: ERR1204041.contigs.RAST.CDS.3039

4. 4-(cytidine 5-diphospho)-2-C-methyl-D-erythritol kinase, EC 2.7.1.148
   4-(cytidine 5-diphospho)-2-C-methyl-D-erythritol + ATP -> 2-phospho-4-(cytidine 5-diphospho)-2-C-methyl-D-erythritol + ADP + proton  (cytosol)
   Genes: ERR1204041.contigs.RAST.CDS.3059

5. 2-C-methyl-D-erythritol 2,4-cyclodiphosphate synthase, EC 4.6.1.12
   2-phospho-4-(cytidine 5-diphospho)-2-C-methyl-D-erythritol -> 2-C-methyl-D-erythritol 2,4-cyclodiphosphate + CMP  (cytosol)
   Genes: ERR1204041.contigs.RAST.CDS.2387

6. 2C-methyl-D-erythritol 2,4 cyclodiphosphate dehydratase, EC 1.17.7.1
   2-C-methyl-D-erythritol 2,4-cyclodiphosphate + Nicotinamide adenine dinucleotide - reduced -> 1-hydroxy-2-methyl-2-(E)-butenyl 4-diphosphate + Water + Nicotinamide adenine dinucleotide  (cytosol)
   Genes: ERR1204041.contigs.RAST.CDS.1043

7. 1-hydroxy-2-methyl-2-(E)-butenyl 4-diphosphate reductase (dmpp), EC 1.17.1.2
   1-hydroxy-2-methyl-2-(E)-butenyl 4-diphosphate + proton + Nicotinamide adenine dinucleotide - reduced -> Dimethylallyl diphosphate + Water + Nicotinamide adenine dinucleotide  (cytosol)
   Genes: ERR1204041.contigs.RAST.CDS.970

8. 4-hydroxy-3-methylbut-2-enyl diphosphate reductase (NADP), reversible, EC 1.17.1.2
   1-hydroxy-2-methyl-2-(E)-butenyl 4-diphosphate + proton + Nicotinamide adenine dinucleotide phosphate - reduced <-> Dimethylallyl diphosphate + Water + Nicotinamide adenine dinucleotide phosphate  (cytosol)
   Genes: ERR1204041.contigs.RAST.CDS.970

9. 1-hydroxy-2-methyl-2-(E)-butenyl 4-diphosphate reductase (ipdp), EC 1.17.1.2
   1-hydroxy-2-methyl-2-(E)-butenyl 4-diphosphate + proton + Nicotinamide adenine dinucleotide - reduced -> Water + Isopentenyl diphosphate + Nicotinamide adenine dinucleotide  (cytosol)
   Genes: ERR1204041.contigs.RAST.CDS.970

10. all-trans-Heptaprenyltransferase, EC 2.5.1.90
   all-trans-Heptaprenyl diphosphate + Isopentenyl diphosphate -> all-trans-Octaprenyl diphosphate + Diphosphate  (cytosol)

11. trans-hexaprenyltranstransferase, EC 2.5.1.30
   all-trans-Hexaprenyl diphosphate + Isopentenyl diphosphate -> all-trans-Heptaprenyl diphosphate + Diphosphate  (cytosol)

12. Hexaprenyl-pyrophosphate-synthase, EC 2.5.1.83
   Farnesyl diphosphate + 3 Isopentenyl diphosphate -> all-trans-Hexaprenyl diphosphate + 3 Diphosphate  (cytosol)

13. isopentenyl-diphosphateNAD(P)+ oxidoreductase, EC 1.17.1.2
   1-hydroxy-2-methyl-2-(E)-butenyl 4-diphosphate + proton + Nicotinamide adenine dinucleotide phosphate - reduced -> Water + Isopentenyl diphosphate + Nicotinamide adenine dinucleotide phosphate  (cytosol)
   Genes: ERR1204041.contigs.RAST.CDS.970